MapMan bin: Nutrient uptake > metal homeostasis > iron > regulation > bHLH-Ib-class iron/copper homeostasis regulator
Species: Eragrostis curvula
Database: MapMan bin assignment (PLAZA 5.0)
Identifier: 25.4.2.1.6
Parent bin: Nutrient uptake > metal homeostasis > iron > regulation

Genes assigned to this bin (2):
- EJB05_18766
- EJB05_13131
